Corynebacterium-Pseudopelargi (paromita98/RECONSTRUCTION-OF-GENOME-SCALE-METABOLIC-MODEL): THIAZOLE-SYN-GS1
Organism: Corynebacterium pseudopelargi
4 reactions and 3 genes.

1. 1-Deoxy-D-xylulose-5-phosphate pyruvate-lyase (carboxylating) (rxn03909_c0), EC 2.2.1.7, 4.1.3.37
   H+ + Pyruvate + Glyceraldehyde3-phosphate => CO2 + 1-deoxy-D-xylulose5-phosphate  (cytosol)
   Genes: NZ_CP033898_1_1050663_1052558
   KEGG R05636; MetaNetX MNXR97831

2. thiazole synthase (rxn27289_c0), EC 2.8.1.10
   1-deoxy-D-xylulose5-phosphate + Iminoglycine + C-terminal Gly-NH-CH(2)-C(O)SH residue => 2 H2O + (2R,5Z)-4-methyl-5-[2-(phosphonatooxy)ethylidene]-2,5-dihydro-1,3-thiazole-2-carboxylate + C-terminal Gly-Gly residue  (cytosol)
   Genes: NZ_CP033898_1_61659_60904

3. RXN-9787 (rxn25837_c0), EC 2.8.1.7
   L-Cysteine + a [ThiI sulfur-carrier protein]-L-cysteine => L-Alanine + a ThiI persulfide  (cytosol)
   Genes: NZ_CP033898_1_1159443_1160648

4. RXN-9788 (rxn25838_c0), EC 2.8.1.7
   2 Reducedferredoxin + a ThiI persulfide + Adenylated-ThiS-Proteins => AMP + 2 Oxidizedferredoxin + a [ThiI sulfur-carrier protein]-L-cysteine + C-terminal Gly-NH-CH(2)-C(O)SH residue  (cytosol)
   Genes: NZ_CP033898_1_1159443_1160648

Genes: NZ_CP033898_1_1050663_1052558, NZ_CP033898_1_1159443_1160648, NZ_CP033898_1_61659_60904